D-Amino acid metabolism - Pseudomonas khavaziana
KEGG pathway pkv00470
Organism: Pseudomonas khavaziana (Prokaryotes > Bacteria > other Gammaproteobacteria > Pseudomonas)
Derived from the reference map by orthology, which does not show that the pathway is active here.
Only part of this genome's gene assignments is listed here.
Class: Metabolism > Metabolism of other amino acids

Reactions
  L-Alanine <=> D-Alanine (R00401, EC 5.1.1.1). Catalysed by alanine racemase: alr (QYQ93_00030).
  D-Glutamine => D-Glutamate. D-Glutamine + H2O <=> D-Glutamate + Ammonia (R01579, EC 3.5.1.2). Catalysed by glutaminase: glsB (QYQ93_12535).
  D-Glutamate => UDP-N-acetylmuramoyl-L-alanyl-D-glutamate. ATP + UDP-N-acetylmuramoyl-L-alanine + D-Glutamate <=> ADP + Orthophosphate + UDP-N-acetylmuramoyl-L-alanyl-D-glutamate (R02783, EC 6.3.2.9). Catalysed by UDP-N-acetylmuramoylalanine--D-glutamate ligase: murD (QYQ93_05660).
  L-Glutamate <=> D-Glutamate (R00260, EC 5.1.1.3). Catalysed by glutamate racemase: murI (QYQ93_04635).
  LL-2,6-Diaminoheptanedioate <=> meso-2,6-Diaminoheptanedioate (R02735, EC 5.1.1.7). Catalysed by diaminopimelate epimerase: dapF (QYQ93_28375).
  meso-2,6-Diaminoheptanedioate => L-Lysine. meso-2,6-Diaminoheptanedioate <=> L-Lysine + CO2 (R00451, EC 4.1.1.20). Catalysed by diaminopimelate decarboxylase: lysA (QYQ93_28370).
